Colanic Acid Building Blocks Biosynthesis (SMP0645201)

Organism: Providencia stuartii ATCC 25827
Category: Metabolite Pathway / Metabolic
Propagated by homology from SMP0000967

Summary:
The colonic acid building blocks biosynthesis starts with a Beta-D-Glucose undergoing a transport reaction mediated by a glucose PTS permease. The permease phosphorylates the Beta-D-Glucose, producing a Beta-D-Glucose 6-phosphate. This compound can either change to an Alpha-D-Glucose 6-phosphate spontaneously or into a fructose 6-phosphate through a glucose-6-phosphate isomerase. The latter compound can also be present in E.coli through the interaction of D-fructose and a mannose PTS permease which phosphorylate the D-fructose. Fructose 6-phosphate interacts in a reversible reaction with mannose-6-phosphate isomerase in order to produce a Alpha-D-mannose 6-phosphate. This compound can also be present in E.coli through the interaction of Alpha-D-mannose and a mannose PTS permease which phosphorylates the alpha-D-mannose. Alpha-D-mannose 6-phosphate interacts in a reversible reaction with a phosphomannomutase to produce a alpha-D-mannose 1-phosphate. This compound in turn with a hydrogen ion and gtp undergoes a reaction with a mannose-1-phosphate guanylyltransferase, releasing a pyrophosphate and producing a guanosine diphosphate mannose. Guanosine diphosphate mannose interacts with gdp-mannose 4,6-dehydratase releasing a water, and gdp-4-dehydro-6-deoxy-D-mannose. This compound in turn with hydrogen ion and NADPH interact with GDP-L-fucose synthase releasing NADP and producing a GDP-L-fucose. The Alpha-D-Glucose 6-phosphate interacts in a reversible reaction with phosphoglucomutase-1 to produce a alpha-D-glucose 1-phosphate. This in turn with UTP and hydrogen ion interact with UTP--glucose-1-phosphate uridyleltransferase releasing a pyrophosphate and UDP-glucose. UDP-glucose can either interact with galactose-1-phosphate uridylyltransferase to produce a UDP-galactose or in turn with NAD and water interact with UDP-glucose 6-dehydrogenase releasing a NADH and a hydrogen ion and producing a UDP-glucuronate. GDP-L-fucose, UDP-glucose, UDP-galactose and UDP-glucuronate are sugars that need to be activated in the form of nucleotide sugar prior to their assembly into colanic acid, also known as M antigen. Colanic acid is an extracellular polysaccharide which has been linked to a cluster of 19 genes(wca).

Reactions among these elements:
1. α-D-Mannose 6-phosphate => Fructose 6-phosphate; enzyme: mannose-6-phosphate isomerase
2. β-D-Glucose 6-phosphate => Glucose 6-phosphate
3. Glucose 6-phosphate <=> α-D-glucose-1-phosphate; enzyme: phosphoglucomutase
4. α-D-glucose-1-phosphate + Uridine triphosphate + Hydrogen Ion => Pyrophosphate + Uridine diphosphate glucose; enzyme: UTP--glucose-1-phosphate uridylyltransferase
5. Uridine diphosphate glucose => Uridine diphosphategalactose; enzyme: galactose-1-phosphate uridylyltransferase, Galactose-1-phosphate uridylyltransferase

Proteins:
Phosphoglucosamine mutase; dTDP-glucose 4,6-dehydratase; Phosphoglucomutase; UTP--glucose-1-phosphate uridylyltransferase; Galactose-1-phosphate uridylyltransferase; UDP-N-acetyl-D-mannosamine dehydrogenase; Mannose-6-phosphate isomerase; Phosphocarrier protein HPr; Mannose permease IIC component; PTS system mannose-specific EIIAB component; Glucose-specific phosphotransferase enzyme IIA component

Genes in the diagram:
glmM, PROSTU_01414, rfbB, pgm, galU, galT, wecC, kefG, manA, PROSTU_02764, ptsH, PROSTU_02814, manY, manX, nagE, crr

Compounds and other labels in the diagram:
D-Fructose; Fructose 6-phosphate; GDP-4-Dehydro-6-deoxy-D-mannose; GDP-L-fucose; Glucose 6-phosphate; Guanosine diphosphate mannose; Guanosine triphosphate; Hydrogen Ion; NAD; NADH; NADP; NADPH; Protein; Pyrophosphate; Uridine diphosphategalactose; Uridine diphosphate glucose; Uridine diphosphate glucuronic acid; Uridine triphosphate; Water; α-D-glucose-1-phosphate; α-D-mannose; α-D-mannose 1-phosphate; α-D-Mannose 6-phosphate; β-D-Glucose; β-D-Glucose 6-phosphate